# ErbB signaling pathway - Mustela nigripes (black-footed ferret)
KEGG pathway mnp04012
Organism: Mustela nigripes (black-footed ferret) (Eukaryotes > Animals > Mammals > Carnivora)
The steps and any description are KEGG's general ones. This genome's genes are matched to them by orthology.
Class: Environmental Information Processing > Signal transduction

The ErbB family of receptor tyrosine kinases (RTKs) couples binding of extracellular growth factor ligands to intracellular signaling pathways regulating diverse biologic responses, including proliferation, differentiation, cell motility, and survival. Ligand binding to the four closely related members of this RTK family -epidermal growth factor receptor (EGFR, also known as ErbB-1 or HER1), ErbB-2 (HER2), ErbB-3 (HER3), and ErbB-4 (HER4)-induces the formation of receptor homo- and heterodimers and the activation of the intrinsic kinase domain, resulting in phosphorylation on specific tyrosine residues (pY) within the cytoplasmic tail. Signaling effectors containing binding pockets for pY-containing peptides are recruited to activated receptors and induce the various signaling pathways. The Shc- and/or Grb2-activated mitogen-activated protein kinase (MAPK) pathway is a common target downstream of all ErbB receptors. Similarly, the phosphatidylinositol-3-kinase (PI-3K) pathway is directly or indirectly activated by most ErbBs. Several cytoplasmic docking proteins appear to be recruited by specific ErbB receptors and less exploited by others. These include the adaptors Crk, Nck, the phospholipase C gamma (PLCgamma), the intracellular tyrosine kinase Src, or the Cbl E3 ubiquitin protein ligase.

Interactions and regulation (reference wiring, genes placed by orthology)
- EGF activates EGFR.
- EGFR activates PLCG1/PLCG2, STAT5A/132004115 [STAT5B], CRK/CRKL and SHC1 group (SHC1, SHC2, SHC3, SHC4) by phosphorylation.
- EGFR activates SRC and GRB2.
- PLCG1/PLCG2 is linked to CAMK2D group (CAMK2D, CAMK2B, CAMK2G, CAMK2A) via D-myo-Inositol 1,4,5-trisphosphate.
- PLCG1/PLCG2 is linked to PRKCA/PRKCB/PRKCG via Diacylglycerol.
- SRC activates PTK2 by phosphorylation.
- CRK/CRKL activates ABL1/ABL2.
- SHC1 group activates GRB2.
- GRB2 activates SOS2/SOS1.
- SOS2/SOS1 activates HRAS group (HRAS, KRAS, NRAS, 132027717 [HRAS], 132002077 [NRAS]).
- HRAS group activates BRAF/RAF1/ARAF.
- BRAF/RAF1/ARAF activates MAP2K1/MAP2K2 by phosphorylation.
- MAP2K1/MAP2K2 activates MAPK1/MAPK3/132008541 [ERK] by phosphorylation.
- MAPK1/MAPK3/132008541 [ERK] activates MYC and ELK1 by phosphorylation.
- GRB2 activates GAB1.
- GAB1 activates PIK3CD group (PIK3CD, PIK3CB, PIK3CA, PIK3R3, PIK3R2, PIK3R1).
- PIK3CD group is linked to AKT1/AKT2/AKT3 via Phosphatidylinositol-3,4,5-trisphosphate.
- AKT1/AKT2/AKT3 activates MTOR by phosphorylation.
- AKT1/AKT2/AKT3 inhibits BAD, GSK3B, CDKN1B and CDKN1A by phosphorylation.
- MTOR activates RPS6KB1/RPS6KB2 by phosphorylation.
- MTOR inhibits EIF4EBP1 by phosphorylation.
- EGFR activates PLCG1/PLCG2, CBL/CBLB, STAT5A/132004115 [STAT5B] and CRK/CRKL by phosphorylation.
- EGFR activates SRC and GRB2.
- EGFR acts indirectly on NCK1.
- NCK1 activates PAK1 group (PAK1, PAK2, PAK3, PAK4, PAK5, PAK6).
- PAK1 group acts indirectly on MAP2K4/MAP2K7.
- MAP2K4/MAP2K7 activates MAPK10/MAPK8/MAPK9 by phosphorylation.
- MAPK10/MAPK8/MAPK9 activates JUN and ELK1 by phosphorylation.
- TGFA activates EGFR.
- AREG activates EGFR.
- BTC activates EGFR and ERBB4.
- ERBB4 activates SHC1 group by phosphorylation.
- ERBB4 activates GRB2 and PIK3CD group.
- ERBB4 activates STAT5A/132004115 [STAT5B] by phosphorylation.
- HBEGF activates EGFR and ERBB4.
- ERBB2 activates SHC1 group by phosphorylation.
- ERBB2 activates GRB2.
- NRG1 activates ERBB3 and ERBB4.
- ERBB3 activates PIK3CD group.
- NRG2 activates ERBB3 and ERBB4.
- The complex of ERBB3 + ERBB2 activates SHC1 group by phosphorylation.
- The complex of ERBB3 + ERBB2 activates GRB2.
- NRG3 activates ERBB4.
- The complex of ERBB4 + ERBB2 activates SHC1 group by phosphorylation.
- The complex of ERBB4 + ERBB2 activates GRB2 and PIK3CD group.

Genes
- PIK3CD (132001008): phosphatidylinositol 4,5-bisphosphate 3-kinase catalytic subunit delta isoform isoform X1 [K00922; EC 2.7.1.153]
- PIK3CB (132010495): LOW QUALITY PROTEIN: phosphatidylinositol 4,5-bisphosphate 3-kinase catalytic subunit beta isoform [K00922; EC 2.7.1.153]
- PIK3CA (132012033): phosphatidylinositol 4,5-bisphosphate 3-kinase catalytic subunit alpha isoform [K00922; EC 2.7.1.153]
- PLCG1 (132021927): 1-phosphatidylinositol 4,5-bisphosphate phosphodiesterase gamma-1 isoform X1 [K01116; EC 3.1.4.11]
- BAD (132019536): bcl2-associated agonist of cell death [K02158]
- PIK3R3 (132000809): phosphatidylinositol 3-kinase regulatory subunit gamma isoform X1 [K02649]
- PIK3R2 (132011173): phosphatidylinositol 3-kinase regulatory subunit beta [K02649]
- PIK3R1 (132028693): phosphatidylinositol 3-kinase regulatory subunit alpha isoform X1 [K02649]
- PRKCA (132003742): protein kinase C alpha type [K02677; EC 2.7.11.13]
- HRAS (132016391): GTPase HRas isoform X1 [K02833]
- 132027717: LOW QUALITY PROTEIN: ras protein let-60-like [K02833]
- GSK3B (132012195): glycogen synthase kinase-3 beta isoform X1 [K03083; EC 2.7.11.26]
- SOS2 (131999927): son of sevenless homolog 2 isoform X1 [K03099]
- SOS1 (132021307): son of sevenless homolog 1 isoform X1 [K03099]
- EGF (132002212): pro-epidermal growth factor [K04357]
- EGFR (132016105): epidermal growth factor receptor [K04361; EC 2.7.10.1]
- GRB2 (132003151): growth factor receptor-bound protein 2 [K04364]
- BRAF (132015636): serine/threonine-protein kinase B-raf [K04365; EC 2.7.11.1]
- RAF1 (132011570): RAF proto-oncogene serine/threonine-protein kinase isoform X1 [K04366; EC 2.7.11.1]
- MAP2K1 (131999543): dual specificity mitogen-activated protein kinase kinase 1 [K04368; EC 2.7.12.2]
- MAP2K2 (132010799): dual specificity mitogen-activated protein kinase kinase 2 isoform X1 [K04369; EC 2.7.12.2]
- 132008541: mitogen-activated protein kinase 1-like [K04371; EC 2.7.11.24]
- MAPK1 (132023779): mitogen-activated protein kinase 1 [K04371; EC 2.7.11.24]
- MAPK3 (132026755): mitogen-activated protein kinase 3 [K04371; EC 2.7.11.24]
- ELK1 (132007431): ETS domain-containing protein Elk-1 [K04375]
- MYC (132014301): myc proto-oncogene protein isoform X1 [K04377]
- PAK1 (132024667): serine/threonine-protein kinase PAK 1 [K04409; EC 2.7.11.1]
- PAK2 (132011906): serine/threonine-protein kinase PAK 2 [K04410; EC 2.7.11.1]
- MAP2K4 (132003163): dual specificity mitogen-activated protein kinase kinase 4 isoform X1 [K04430; EC 2.7.12.2]
- MAP2K7 (132010893): dual specificity mitogen-activated protein kinase kinase 7 isoform X1 [K04431; EC 2.7.12.2]
- CRK (132004503): adapter molecule crk isoform X1 [K04438]
- CRKL (132023406): crk-like protein [K04438]
- MAPK10 (132001060): mitogen-activated protein kinase 10 isoform X1 [K04440; EC 2.7.11.24]
- MAPK8 (132016577): mitogen-activated protein kinase 8 isoform X1 [K04440; EC 2.7.11.24]
- MAPK9 (132027429): mitogen-activated protein kinase 9 isoform X1 [K04440; EC 2.7.11.24]
- JUN (132000935): transcription factor Jun [K04448]
- AKT1 (132000311): RAC-alpha serine/threonine-protein kinase [K04456; EC 2.7.11.1]
- AKT2 (132005674): RAC-beta serine/threonine-protein kinase isoform X1 [K04456; EC 2.7.11.1]
- AKT3 (132025379): RAC-gamma serine/threonine-protein kinase [K04456; EC 2.7.11.1]
- CAMK2D (132002521): calcium/calmodulin-dependent protein kinase type II subunit delta isoform X1 [K04515; EC 2.7.11.17]
- CAMK2B (132016071): calcium/calmodulin-dependent protein kinase type II subunit beta isoform X1 [K04515; EC 2.7.11.17]
- CAMK2G (132016520): calcium/calmodulin-dependent protein kinase type II subunit gamma isoform X1 [K04515; EC 2.7.11.17]
- CAMK2A (132028323): calcium/calmodulin-dependent protein kinase type II subunit alpha isoform X1 [K04515; EC 2.7.11.17]
- RPS6KB1 (132004290): ribosomal protein S6 kinase beta-1 isoform X1 [K04688; EC 2.7.11.1]
- RPS6KB2 (132017832): ribosomal protein S6 kinase beta-2 isoform X1 [K04688; EC 2.7.11.1]
- CBL (132026971): E3 ubiquitin-protein ligase CBL [K04707; EC 2.3.2.27]
- ERBB2 (132003912): receptor tyrosine-protein kinase erbB-2 [K05083; EC 2.7.10.1]
- ERBB3 (132019789): receptor tyrosine-protein kinase erbB-3 [K05084; EC 2.7.10.1]
- ERBB4 (132014436): receptor tyrosine-protein kinase erbB-4 [K05085; EC 2.7.10.1]
- NRG1 (132006550): pro-neuregulin-1, membrane-bound isoform isoform X1 [K05455]
- NRG2 (132028574): pro-neuregulin-2, membrane-bound isoform isoform X1 [K05456]
- NRG3 (132015265): pro-neuregulin-3, membrane-bound isoform isoform X1 [K05457]
- SRC (132021907): proto-oncogene tyrosine-protein kinase Src isoform X1 [K05704; EC 2.7.10.2]
- PTK2 (132014328): focal adhesion kinase 1 isoform X1 [K05725; EC 2.7.10.2]
- PAK3 (132006661): serine/threonine-protein kinase PAK 3 isoform X1 [K05733; EC 2.7.11.1]
- PAK4 (132004757): serine/threonine-protein kinase PAK 4 [K05734; EC 2.7.11.1]
- PAK6 (131999625): serine/threonine-protein kinase PAK 6 [K05735; EC 2.7.11.1]
- PAK5 (132021731): serine/threonine-protein kinase PAK 5 [K05736; EC 2.7.11.1]
- PLCG2 (132005665): 1-phosphatidylinositol 4,5-bisphosphate phosphodiesterase gamma-2 [K05859; EC 3.1.4.11]
- SHC1 (132025921): SHC-transforming protein 1 isoform X1 [K06279]
- ABL1 (132024324): tyrosine-protein kinase ABL1 isoform X1 [K06619; EC 2.7.10.2]
- CDKN1B (132019499): cyclin-dependent kinase inhibitor 1B [K06624]
- CDKN1A (132018107): cyclin-dependent kinase inhibitor 1 [K06625]
- MTOR (132001170): serine/threonine-protein kinase mTOR [K07203; EC 2.7.11.1]
- EIF4EBP1 (132006605): eukaryotic translation initiation factor 4E-binding protein 1 [K07205]
- NCK1 (132011820): NCK adaptor protein 1 [K07365]
- KRAS (132019561): GTPase KRas isoform X1 [K07827]
- NRAS (132001334): GTPase NRas [K07828]
- 132002077: LOW QUALITY PROTEIN: GTPase NRas-like [K07828]
- HBEGF (132028585): proheparin-binding EGF-like growth factor [K08523]
- TGFA (132021470): protransforming growth factor alpha [K08774]
- ARAF (132007524): serine/threonine-protein kinase A-Raf isoform X1 [K08845; EC 2.7.11.1]
- ABL2 (132025479): tyrosine-protein kinase ABL2 isoform X1 [K08887; EC 2.7.10.2]
- GAB1 (131999865): GRB2-associated-binding protein 1 [K09593]
- AREG (132016006): amphiregulin [K09782]
- BTC (132016018): betacellulin [K09783]
- STAT5A (132004048): signal transducer and activator of transcription 5A isoform X1 [K11223]
- 132004115: signal transducer and activator of transcription 5B-like [K11224]
- SHC2 (132010667): SHC-transforming protein 2 [K17447]
- SHC3 (132024896): SHC-transforming protein 3 [K17448]
- SHC4 (131999737): SHC-transforming protein 4 [K17449]
- PRKCB (132026832): protein kinase C beta type isoform X1 [K19662; EC 2.7.11.13]
- PRKCG (132004993): protein kinase C gamma type [K19663; EC 2.7.11.13]
- CBLB (132012251): E3 ubiquitin-protein ligase CBL-B isoform X1 [K22517; EC 2.3.2.27]
